1307443.5 (emmamglass/Bacterial_Pathogens_GENRE_Database): fatty acid beta-oxidation II (peroxisome)
Organism: Fusobacterium hwasookii ChDC F206
3 reactions and 3 genes.
The model file names no subsystems; reactions are grouped by the subsystem or pathway that their identifiers have in BiGG, VMH, KEGG or MetaCyc, so a group may be only a fragment of its pathway.
Identifiers like fhw:RN87_07185 are KEGG genes, often of other species, which seem to stand in for this genome's matching genes.

1. Acyl-Coa Oxidase, EC 1.3.3.6
   O2 + Hexanoyl-CoA -> H2O2 + (2E)-Hexenoyl-CoA  (cytosol)
   Genes: fhw:RN87_07185 or psyt:DSAG12_01122 or fnu:FN1424

2. Acyl-Coa Oxidase, EC 1.3.3.6
   Myristoyl-CoA + O2 -> (2E)-Tetradecenoyl-CoA + H2O2  (cytosol)
   Genes: psyt:DSAG12_01122

3. Acyl-Coa Oxidase, EC 1.3.3.6
   O2 + Palmitoyl-CoA -> (2E)-Hexadecenoyl-CoA + H2O2  (cytosol)
   Genes: psyt:DSAG12_01122

Genes: fhw:RN87_07185, psyt:DSAG12_01122, fnu:FN1424